Organism: Sphingobacterium gobiense. Proteins placed by automatic annotation (unreviewed entries).

Sub-pathway: D-alanine from L-alanine
Step 1 of 1: alanine racemase (EC 5.1.1.1). Genes: C5749_04315 (A0A2S9JT59)
  L-alanine = D-alanine [RHEA:20249]

Pathway: D-alanine biosynthesis (amino-acid biosynthesis) in Sphingobacterium gobiense.
